Pectin degradation in Desulfofustis glycolicus DSM 9705

Class: Glycan metabolism. Proteins placed by automatic annotation (unreviewed entries).

Sub-pathway: 2-dehydro-3-deoxy-D-gluconate from pectin
Step 4 of 5: 5-dehydro-4-deoxy-D-glucuronate isomerase (EC 5.3.1.17). Genes: kduI (SAMN02745124_03938, A0A1M5YE69)
  5-dehydro-4-deoxy-D-glucuronate = 3-deoxy-D-glycero-2,5-hexodiulosonate [RHEA:23896]
